A KEGG organism pathway
Organism: Moraxella haemolytica (Prokaryotes > Bacteria > other Gammaproteobacteria > Moraxella)
The steps and any description are KEGG's general ones. This genome's genes are matched to them by orthology.

## Reaction sequence 1 (genes listed for only part of it)
1) Tetrahydrofolate <=> 5,10-Methylenetetrahydrofolate. 5,10-Methylenetetrahydrofolate + Glycine + H2O <=> Tetrahydrofolate + L-Serine (R00945, EC 2.1.2.1). Catalysed by glycine hydroxymethyltransferase: LU276_08100.
2) 5,10-Methylenetetrahydrofolate <=> 5,10-Methenyltetrahydrofolate. 5,10-Methylenetetrahydrofolate + NADP+ <=> 5,10-Methenyltetrahydrofolate + NADPH (R01220, EC 1.5.1.5). Catalysed by methylenetetrahydrofolate dehydrogenase (NADP+) / methenyltetrahydrofolate cyclohydrolase: folD (LU276_03595).
3) 5,10-Methenyltetrahydrofolate <=> 10-Formyltetrahydrofolate. 5,10-Methenyltetrahydrofolate + H2O <=> 10-Formyltetrahydrofolate + H+ (R01655, EC 3.5.4.9). Catalysed by methylenetetrahydrofolate dehydrogenase (NADP+) / methenyltetrahydrofolate cyclohydrolase: folD.
4) 10-Formyltetrahydrofolate <=> Tetrahydrofolate. Reaction R00943. No gene is listed for this step.

## Further reactions
* Tetrahydrofolate <=> 5,10-Methylenetetrahydrofolate. [Protein]-S8-aminomethyldihydrolipoyllysine + Tetrahydrofolate <=> Dihydrolipoylprotein + 5,10-Methylenetetrahydrofolate + Ammonia (R04125, EC 2.1.2.10). Catalysed by glycine cleavage system T protein (aminomethyltransferase): gcvT (LU276_03385).
* 5,10-Methylenetetrahydrofolate <=> Dihydrofolate. dUMP + 5,10-Methylenetetrahydrofolate <=> Dihydrofolate + dTMP (R02101, EC 2.1.1.45). Catalysed by thymidylate synthase: LU276_07845.
* Dihydrofolate <=> Tetrahydrofolate. Tetrahydrofolate + NAD+ <=> Dihydrofolate + NADH + H+ (R00936, EC 1.5.1.3). Catalysed by dihydrofolate reductase: LU276_07850.
* Dihydrofolate <=> Tetrahydrofolate. Tetrahydrofolate + NADP+ <=> Dihydrofolate + NADPH + H+ (R00939, EC 1.5.1.3). Catalysed by dihydrofolate reductase: LU276_07850.
* 5,10-Methenyltetrahydrofolate => Folinic acid. Folinic acid <=> 5,10-Methenyltetrahydrofolate + H2O (R02300, EC 2.1.2.10). Catalysed by glycine cleavage system T protein (aminomethyltransferase): gcvT.
* Folinic acid => 5,10-Methenyltetrahydrofolate. ATP + Folinic acid + H+ <=> ADP + Orthophosphate + 5,10-Methenyltetrahydrofolate (R02301, EC 6.3.3.2). Catalysed by 5-formyltetrahydrofolate cyclo-ligase: LU276_05075.
* 5,10-Methenyltetrahydrofolate => Tetrahydrofolate. 5'-Phosphoribosylglycinamide + 5,10-Methenyltetrahydrofolate + H2O <=> 5'-Phosphoribosyl-N-formylglycinamide + Tetrahydrofolate (R04326, EC 2.1.2.2). Catalysed by phosphoribosylglycinamide formyltransferase 1: purN (LU276_06180).
* 10-Formyltetrahydrofolate => Tetrahydrofolate. L-Methionyl-tRNA + 10-Formyltetrahydrofolate <=> Tetrahydrofolate + N-Formylmethionyl-tRNA (R03940, EC 2.1.2.9). Catalysed by methionyl-tRNA formyltransferase: fmt (LU276_09870).
* 10-Formyltetrahydrofolate <=> Tetrahydrofolate. 10-Formyltetrahydrofolate + 5'-Phosphoribosylglycinamide <=> Tetrahydrofolate + 5'-Phosphoribosyl-N-formylglycinamide (R04325, EC 2.1.2.2). Catalysed by phosphoribosylglycinamide formyltransferase 1: purN.
* 10-Formyltetrahydrofolate <=> Tetrahydrofolate. 10-Formyltetrahydrofolate + 1-(5'-Phosphoribosyl)-5-amino-4-imidazolecarboxamide <=> Tetrahydrofolate + 1-(5'-Phosphoribosyl)-5-formamido-4-imidazolecarboxamide (R04560, EC 2.1.2.3). Catalysed by phosphoribosylaminoimidazolecarboxamide formyltransferase / IMP cyclohydrolase: purH (LU276_06860).
* Folate => Tetrahydrofolate. Tetrahydrofolate + 2 NAD+ <=> Folate + 2 NADH + 2 H+ (R00937, EC 1.5.1.3). Catalysed by dihydrofolate reductase: LU276_07850.
* Folate => Tetrahydrofolate. Tetrahydrofolate + 2 NADP+ <=> Folate + 2 NADPH + 2 H+ (R00940, EC 1.5.1.3). Catalysed by dihydrofolate reductase: LU276_07850.
* Folate <=> Dihydrofolate. Dihydrofolate + NAD+ <=> Folate + NADH + H+ (R02235, EC 1.5.1.3). Catalysed by dihydrofolate reductase: LU276_07850.
* Folate <=> Dihydrofolate. Dihydrofolate + NADP+ <=> Folate + NADPH + H+ (R02236, EC 1.5.1.3). Catalysed by dihydrofolate reductase: LU276_07850.

This pathway is One carbon pool by folate - Moraxella haemolytica.
KEGG pathway mhac00670
Class: Metabolism > Metabolism of cofactors and vitamins

## Modules complete in this genome
* Glycine cleavage system (M00621)
